Organism: Novispirillum itersonii. Proteins placed by automatic annotation (unreviewed entries).

Sub-pathway: 7,8-diaminononanoate from 8-amino-7-oxononanoate (SAM route)
Step 1 of 1: adenosylmethionine--8-amino-7-oxononanoate transaminase (EC 2.6.1.62). Genes: bioA (FHS48_001000, A0A7X0DL29)
  (8S)-8-amino-7-oxononanoate + S-adenosyl-L-methionine = S-adenosyl-4-methylsulfanyl-2-oxobutanoate + (7R,8S)-7,8-diammoniononanoate [RHEA:16861]

Sub-pathway: biotin from 7,8-diaminononanoate
Step 1 of 2: dethiobiotin synthase (EC 6.3.3.3). Genes: bioD (FHS48_003126, A0A7X0DN14)
  (7R,8S)-7,8-diammoniononanoate + CO2 + ATP = (4R,5S)-dethiobiotin + ADP + phosphate + 3 H(+) [RHEA:15805]
Step 2 of 2: biotin synthase (EC 2.8.1.6). Genes: bioB (FHS48_002128, A0A7W9ZGM2)
  (4R,5S)-dethiobiotin + (sulfur carrier)-SH + 2 reduced [2Fe-2S]-[ferredoxin] + 2 S-adenosyl-L-methionine = (sulfur carrier)-H + biotin + 2 5'-deoxyadenosine + 2 L-methionine + 2 oxidized [2Fe-2S]-[ferredoxin] [RHEA:22060]

Pathway: biotin biosynthesis (cofactor biosynthesis) in Novispirillum itersonii.
